D-glycero-D-manno-heptose 7-phosphate biosynthesis in Billgrantia gudaonensis

Class: Carbohydrate biosynthesis. Proteins placed by automatic annotation (unreviewed entries).

Sub-pathway: D-glycero-alpha-D-manno-heptose 7-phosphate and D-glycero-beta-D-manno-heptose 7-phosphate from sedoheptulose 7-phosphate
Step 1 of 1: D-sedoheptulose-7-phosphate isomerase (EC 5.3.1.28). Genes: gmhA (SAMN04487954_10954, A0A1G8XJ94)
  2 D-sedoheptulose 7-phosphate = D-glycero-alpha-D-manno-heptose 7-phosphate + D-glycero-beta-D-manno-heptose 7-phosphate [RHEA:27489]
